One subsystem of EMBL GEMs Methylophaga muralis Bur 1, a genome-scale metabolic model of Methylophaga muralis Bur 1: 3 reactions and 2 genes.
The model file names no subsystems; reactions are grouped by the subsystem or pathway that their identifiers have in BiGG, VMH, KEGG or MetaCyc, so a group may be only a fragment of its pathway.

1. Dihydroneopterin aldolase
   Dihydroneopterin -> Glycolaldehyde + 2 Amino 4 hydroxy 6 hydroxymethyl 7 8 dihydropteridine  (cytosol)

2. Dihydropteroate synthase
   4-Aminobenzoate + 2 Amino 4 hydroxy 6 hydroxymethyl 7 8 dihydropteridine -> Dihydropteroate + H2O  (cytosol)
   Genes: WP_069294943.1

3. PABB, EC 2.6.1.85
   Chorismate + Ammonium -> 4-amino-4-deoxychorismate + H2O  (cytosol)
   Genes: WP_069294924.1

Subsystem: Folate biosynthesis